DNA replication in Malikia spinosa

Class: Genetic information processing. Proteins placed by automatic annotation (unreviewed entries).

Member: ribonucleoside-diphosphate reductase (EC 1.17.4.1). Genes: C6P61_07330 (A0A2S9KFB4), C6P61_07325 (A0A2S9KFB6)
  a 2'-deoxyribonucleoside 5'-diphosphate + [thioredoxin]-disulfide + H2O = a ribonucleoside 5'-diphosphate + [thioredoxin]-dithiol [RHEA:23252]
